Organism: Sus scrofa

Inferred computationally, by protein orthology, from the curated human pathway; names of forms and residue numbers follow that pathway's proteins.

Steps (the source gives no order):

Step 1: B4GALNT2 transfers GalNAc from UDP-GalNAc to Sial-Gal-GlcNAc-Gal to form the Sd(a) antigen on UMOD
UDP-Gal + UMOD {galactosylated residue} -> UDP + Sda-UMOD
Takes place in: Golgi lumen
Catalysed by: LOC110255214 [Golgi membrane], acetylgalactosaminyltransferase activity (EC 2.4.1)
Where:
  UDP-Gal = UDP-alpha-D-galactose(2-)
  Sda-UMOD: with galactosylated residue
References, PMID: 24112972, 14688233, 20798515, 6156677, 12678917, 7072193

Step 2: PALM-C36-ASGR1:PALM-C54,58-ASGR2 binds desialated glycoproteins
proteoglycan [extracellular region] + PALM-C36-ASGR1:PALM-C54,58-ASGR2 [plasma membrane] -> PALM-C36-ASGR1:PALM-C54,58-ASGR2:proteoglycan [plasma membrane]
Where:
  PALM-C36-ASGR1:PALM-C54,58-ASGR2 = complex of PALM-C36-ASGR1 homologue A0A5G2QNB6, PALM-C54,58-ASGR2
  PALM-C36-ASGR1 homologue A0A5G2QNB6: with N-palmitoyl-L-cysteine at 36
  PALM-C54,58-ASGR2: with N-palmitoyl-L-cysteine at 54, N-palmitoyl-L-cysteine at 58
  PALM-C36-ASGR1:PALM-C54,58-ASGR2:proteoglycan = complex of proteoglycan, PALM-C36-ASGR1:PALM-C54,58-ASGR2
References, PMID: 12171918, 12089159, 2834401

Members (sub-pathways included) (241): A0A287B9F4, A0A5G2QJW6, A0A5G2QNB6, A0A8W4FPV1, ACTR10, ACTR1A, ALG1, ALG12, ALG14, ALG2, ALG3, ALG5, ALG6, ALG8, ALG9, AMDHD2, AMFR, ANK1, ANKRD28, ARCN1, AREG, ARF1, ARF3, ARF4, ARF5, ARFGAP1, ARFGAP2, ARFGAP3, ASGR2, B4GALT1, B4GALT2, B4GALT3, B4GALT4, B4GALT5, B4GALT6, BET1, BET1L, CALR, CANX, CD55, CD59, CGA, CHST10, CHST8, CMAS, CNIH1, CNIH3, COG1, COG2, COG3, COG4, COG5, COG6, COG7, COG8, COL7A1, COPA, COPB1, COPB2, COPE, COPG1, COPG2, COPZ1, COPZ2, CTSA, CTSC, CTSZ, DCTN1, DCTN2, DCTN3, DCTN4, DCTN5, DCTN6, DERL1, DHDDS, DHRSX, DOLK, DOLPP1, DPAGT1, DPM1, DPM2, DPM3, DYNC1I1, DYNC1I2, DYNC1LI1, DYNC1LI2, DYNLL1, DYNLL2, ENGASE, F5, FCSK, FOLR3, FPGT, FUCA1, FUOM, FUT8, GFPT1, GFPT2, GFUS, GLB1, GMDS, GMPPA, GMPPB, GNE, GNPNAT1, GOLGA2, GOLGB1, GORASP1, GOSR1, GOSR2, GRIA1, HK1, INS, KDELR1, KDELR2, KDELR3, LHB, LMAN1, LMAN1L, LMAN2, LMAN2L, LOC100513844, LOC100525350, LOC102159510, LOC110255214, MAN1A1, MAN1A2, MAN1C1, MAN2A1, MAN2A2, MANEA, MCFD2, MGAT1, MGAT2, MGAT3, MGAT4A, MGAT4B, MGAT4C, MGAT5, MIA2, MIA3, MPDU1, MPI, MVD, NAGK, NANP, NANS, NAPA, NAPB, NAPG, NEU1, NEU2, NEU3, NEU4, NGLY1, NPL, NSF, NUDT14, NUS1, PDIA3, PGM3, PMM1, PMM2, PPP6C, PPP6R1, PPP6R3, PREB, PSMC1, RENBP, RPS27A, SAR1B, SCFD1, SEC13, SEC16A, SEC16B, SEC22A, SEC22C, SEC23A, SEC23IP, SEC24A, SEC24B, SEC24C, SEC24D, SEC31A, SEC31B, SERPINA1, SLC17A5, SLC35A1, SPTA1, SPTAN1, SPTB, SPTBN1, SPTBN2, SPTBN4, SPTBN5, ST3GAL1, ST3GAL2, ST3GAL3, ST3GAL4, ST3GAL5, ST3GAL6, ST6GAL1, ST6GAL2, ST6GALNAC1, ST6GALNAC2, ST6GALNAC3, ST6GALNAC4, ST6GALNAC5, ST6GALNAC6, ST8SIA2, ST8SIA3, ST8SIA4, ST8SIA5, ST8SIA6, STX17, STX5, TFG, TGFA, TMED10, TMED2, TMED3, TMED7, TMED9, TMEM115, TRAPPC10, TRAPPC2, TRAPPC2L, TRAPPC3, TRAPPC4, TRAPPC5, TRAPPC6A, TRAPPC6B, TRAPPC9, UAP1, UBA52, UBC, UBXN1, UMOD, USO1, VCP, YKT6

Name of the pathway: Asparagine N-linked glycosylation
Reactome R-SSC-446203; GO: protein N-linked glycosylation (GO:0006487)

Parent pathway: Post-translational protein modification
Sub-pathways:
- Transport to the Golgi and subsequent modification
- Biosynthesis of the N-glycan precursor (dolichol lipid-linked oligosaccharide, LLO) and transfer to a nascent protein
- N-glycan trimming in the ER and Calnexin/Calreticulin cycle

References, PMID: 19616933, 16807922, 10580125, 19647993